Organism: Nostoc cycadae WK-1. Proteins placed by automatic annotation (unreviewed entries).

Sub-pathway: L-leucine from 3-methyl-2-oxobutanoate
Step 1 of 4: 2-isopropylmalate synthase (EC 2.3.3.13). Genes: leuA (NCWK1_3987, A0A2H6LM35), leuA (NCWK1_4110, A0A2H6LMA0)
  3-methyl-2-oxobutanoate + acetyl-CoA + H2O = (2S)-2-isopropylmalate + CoA + H(+) [RHEA:21524]
Step 2 of 4: 3-isopropylmalate dehydratase (EC 4.2.1.33). Genes: leuC (NCWK1_2079, A0A2H6LGH4), NCWK1_2080 (A0A2H6LGQ1)
  (2R,3S)-3-isopropylmalate = (2S)-2-isopropylmalate [RHEA:32287]
Step 3 of 4: 3-isopropylmalate dehydrogenase (EC 1.1.1.85). Genes: leuB (NCWK1_0344, A0A2H6LBL3)
  (2R,3S)-3-isopropylmalate + NAD(+) = 4-methyl-2-oxopentanoate + CO2 + NADH [RHEA:32271]

Pathway: L-leucine biosynthesis (amino-acid biosynthesis) in Nostoc cycadae WK-1.
